# Styrene degradation - Corynebacterium jeikeium
KEGG pathway cjk00643
Organism: Corynebacterium jeikeium (Prokaryotes > Bacteria > Actinomycetota > Corynebacterium)
Projected from a reference pathway through KEGG orthologs, so not all of it need apply to this organism.
Class: Metabolism > Xenobiotics biodegradation and metabolism

## Reactions
* Acrylamide => Acrylic acid. Acrylic acid + Ammonia <=> Acrylamide + H2O (R05551, EC 3.5.1.4). Catalysed by amidase: jk0917, jk0118.
* 2-Phenylacetamide => Phenylacetic acid. 2-Phenylacetamide + H2O <=> Phenylacetic acid + Ammonia (R02540, EC 3.5.1.4). Catalysed by amidase: jk0917, jk0118.
